D-ribose degradation in Actinomadura mexicana

Class: Carbohydrate metabolism. Proteins placed by automatic annotation (unreviewed entries).

Sub-pathway: D-ribose 5-phosphate from beta-D-ribopyranose
Step 2 of 2: ribokinase (EC 2.7.1.15). Genes: rbsK (SAMN06265355_114118, A0A239DDX2)
  D-ribose + ATP = D-ribose 5-phosphate + ADP + H(+) [RHEA:13697]
